# Phytohormone action > gibberellin > modification and degradation > gibberellin-A12 hydration enzyme (GAS2)

Organism: Oryza alta
Source: MapMan bin assignment (PLAZA 5.0)

Genes assigned to this bin (3):
- GWHGAZTO099223
- GWHGAZTO096348
- GWHGAZTO049776

Identifier: 11.6.3.3
Parent bin: Phytohormone action > gibberellin > modification and degradation
